MapMan bin: RNA processing > pre-mRNA splicing > U2-type-intron-specific major spliceosome > U2 small nuclear ribonucleoprotein particle (snRNP) > U2AF pre-RNA splicing auxiliary factor heterodimer > small subunit U2AF1/U2AF35
Species: Allium sativum
Database: MapMan bin assignment (PLAZA 5.0)
Identifier: 16.2.1.2.11.1
Parent bin: RNA processing > pre-mRNA splicing > U2-type-intron-specific major spliceosome > U2 small nuclear ribonucleoprotein particle (snRNP) > U2AF pre-RNA splicing auxiliary factor heterodimer

Genes assigned to this bin (4):
Asa3G03995 Asa5G04777 Asa7G06891 Asa8G06274
